Selenocysteinyl-tRNA(Sec) biosynthesis in Paenibacillus polysaccharolyticus

Class: Aminoacyl-tRNA biosynthesis. Proteins placed by automatic annotation (unreviewed entries).

Sub-pathway: L-seryl-tRNA(Sec) from L-serine and tRNA(Sec)
Step 1 of 1: serine--tRNA ligase (EC 6.1.1.11). Genes: serS (SAMN05720606_13046, A0A1G5LNT5)
  tRNA(Sec) + L-serine + ATP = L-seryl-tRNA(Sec) + AMP + diphosphate + H(+) [RHEA:42580]
  tRNA(Ser) + L-serine + ATP = L-seryl-tRNA(Ser) + AMP + diphosphate + H(+) [RHEA:12292]
